Anaplerotic Reactions in Skermanella aerolata KACC 11604 5416T 32
Subsystem of EMBL GEMs Skermanella aerolata KACC 11604 5416T 32, a genome-scale metabolic model of Skermanella aerolata KACC 11604 5416T 32. It holds 6 reactions and 9 genes.
The model file names no subsystems; reactions are grouped by the subsystem or pathway that their identifiers have in BiGG, VMH, KEGG or MetaCyc, so a group may be only a fragment of its pathway.

1. Malate synthase (MALS), EC 2.3.3.9
   Acetyl-CoA + Glyoxylate + H2O -> CoA + H+ + L-Malate  (cytosol)
   Genes: WP_044427017.1

2. Malic enzyme (NADP) (ME2), EC 1.1.1.40
   L-Malate + NADP+ -> CO2 + NADPH + Pyruvate  (cytosol)
   Genes: WP_044429484.1 or WP_044433406.1

3. Inorganic diphosphatase (PPA), EC 3.6.1.1
   H2O + Diphosphate -> H+ + 2 Phosphate  (cytosol)
   Genes: WP_044428708.1 or WP_044431238.1 or WP_084720500.1

4. Inorganic triphosphatase (PPA2), EC 3.6.1.25
   H2O + Inorganic triphosphate -> H+ + Phosphate + Diphosphate  (cytosol)
   Genes: WP_044431238.1 or WP_084720500.1

5. Phosphoenolpyruvate carboxylase (PPC), EC 4.1.1.31
   CO2 + H2O + Phosphoenolpyruvate -> H+ + Oxaloacetate + Phosphate  (cytosol)
   Genes: WP_084720564.1 or WP_084721313.1

6. Phosphoenolpyruvate carboxykinase (PPCK), EC 4.1.1.49
   ATP + Oxaloacetate -> ADP + CO2 + Phosphoenolpyruvate  (cytosol)
   Genes: WP_044431528.1